Carbohydrate-active enzymes of one genome, by CAZy family (locus or protein name [GenBank protein]).
Glycoside Hydrolases (GH) in 44 proteins; GlycosylTransferases (GT) in 59 proteins; Carbohydrate Esterases (CE) in 7 proteins; Carbohydrate-Binding Modules (CBM) in 5 proteins

GH1
  XH89_24780 [QOZ46320.1]
  XH89_10435 [QOZ43857.1]
GH3
  XH89_33605 [QOZ47876.1]
  XH89_18970 (fragment) [QOZ45327.1]
  XH89_04210 [QOZ42756.1]
GH4
  XH89_13185 [QOZ44332.1]
GH10
  XH89_31160 [QOZ49017.1]
GH13
  XH89_36725 [QOZ48408.1]
  XH89_36720 [QOZ48407.1]
  XH89_07640 (TreY) [QOZ43364.1]
  XH89_05050 [QOZ42907.1]
  XH89_07660 (TreS) [QOZ43368.1]
  XH89_07665 [QOZ43369.1]
GH15
  XH89_07675 [QOZ43371.1]
GH17
  XH89_19670 [QOZ45456.1]
GH17+GT2
  XH89_19660 [QOZ45454.1]
GH23
  XH89_28270 [QOZ46934.1]
  XH89_40785 [QOZ49725.1]
  XH89_08355 [QOZ43485.1]
  XH89_16995 [QOZ44983.1]
  XH89_18835 [QOZ45302.1]
  XH89_13930 [QOZ44462.1]
  XH89_17395 [QOZ45051.1]
GH28
  XH89_39825 [QOZ49612.1]
GH33
  XH89_28395 [QOZ46958.1]
GH39
  XH89_30545 [QOZ47342.1]
  XH89_30510 [QOZ47335.1]
GH77
  XH89_07670 (MalQ) [QOZ43370.1]
GH79
  XH89_07505 [QOZ43341.1]
GH88
  XH89_41365 [QOZ49791.1]
GH102
  XH89_01145 [QOZ48466.1]
GH103
  XH89_30010 [QOZ47248.1]
  XH89_23425 [QOZ46098.1]
  XH89_05735 [QOZ48556.1]
  XH89_32205 [QOZ47624.1]
  XH89_08170 [QOZ43455.1]
  XH89_21085 [QOZ45695.1]
  XH89_19115 [QOZ45354.1]
GH176
  XH89_28055 [QOZ46894.1]
GHnc
  XH89_07260 [QOZ43296.1]
  XH89_04285 [QOZ42771.1]
GT2
  XH89_33380 [QOZ47837.1]
  XH89_11155 [QOZ48641.1]
  XH89_33375 [QOZ49062.1]
  XH89_39890 (NodC) [QOZ49623.1]
  XH89_33165 [QOZ47799.1]
  XH89_29945 [QOZ47237.1]
  XH89_30520 [QOZ47337.1]
  XH89_11445 [QOZ48648.1]
  XH89_13310 [QOZ44356.1]
  XH89_11180 [QOZ43986.1]
  XH89_11175 [QOZ43985.1]
  XH89_20690 [QOZ45629.1]
GT4
  XH89_30515 [QOZ47336.1]
  XH89_17860 [QOZ48762.1]
  XH89_30540 [QOZ47341.1]
  XH89_28065 [QOZ46896.1]
  XH89_24350 [QOZ46254.1]
  XH89_24340 [QOZ46253.1]
  XH89_24285 [QOZ46245.1]
  XH89_30495 [QOZ49006.1]
  XH89_30505 [QOZ47334.1]
  XH89_24380 [QOZ46260.1]
  XH89_30530 [QOZ47339.1]
  XH89_11520 [QOZ44043.1]
  XH89_10745 [QOZ43913.1]
  XH89_11975 [QOZ44120.1]
  XH89_08445 [QOZ43498.1]
  XH89_11150 [QOZ43981.1]
  XH89_11810 [QOZ44092.1]
GT5
  XH89_27920 [QOZ46872.1]
  XH89_09380 [QOZ43670.1]
GT9
  XH89_11815 (WaaF) [QOZ44093.1]
GT19
  XH89_18540 (LpxB) [QOZ45251.1]
GT20
  XH89_02810 [QOZ42517.1]
GT23
  XH89_39860 [QOZ49617.1]
GT25
  XH89_13320 (fragment) [QOZ48685.1]
GT26
  XH89_33395 [QOZ47840.1]
GT28
  XH89_08650 (MurG) [QOZ43537.1]
GT30
  XH89_33100 [QOZ47787.1]
GT32
  XH89_01915 [QOZ42360.1]
  XH89_13325 [QOZ44358.1]
GT35
  XH89_03925 (fragment) [QOZ42707.1]
GT39
  XH89_30210 [QOZ48998.1]
GT51
  XH89_26225 [QOZ46575.1]
  XH89_36515 [QOZ48372.1]
  XH89_36680 [QOZ48400.1]
  XH89_27005 [QOZ46707.1]
  XH89_21410 [QOZ45754.1]
  XH89_20705 (PbpC) [QOZ45632.1]
GT119
  XH89_08645 (FtsW) [QOZ43536.1]
GT121
  XH89_11830 [QOZ44096.1]
  XH89_11540 [QOZ44046.1]
  XH89_08555 [QOZ43520.1]
  XH89_11300 [QOZ48645.1]
GTnc
  XH89_26430 [QOZ46608.1]
  XH89_29565 [QOZ47170.1]
  XH89_11840 [QOZ44098.1]
  XH89_11525 [QOZ44044.1]
CE4
  XH89_39895 (NodB) [QOZ49624.1]
  XH89_22115 [QOZ48841.1]
  XH89_16835 [QOZ48744.1]
  XH89_01590 [QOZ42303.1]
  XH89_10530 (PuuE) [QOZ43872.1]
CE8
  XH89_39820 [QOZ49874.1]
CE11
  XH89_08685 [QOZ43544.1]
CBM13
  XH89_07910 [QOZ43411.1]
CBM48+GH13
  XH89_07655 [QOZ43367.1]
  XH89_07650 (GlgX) [QOZ43366.1]
  XH89_07645 (TreZ) [QOZ43365.1]
CBM50
  XH89_19035 [QOZ45340.1]

Together, these records describe Bradyrhizobium sp. CCBAU 53340.